MapMan bin: RNA biosynthesis > transcriptional regulation > C2C2 transcription factor superfamily
Species: Tripterygium wilfordii
Database: MapMan bin assignment (PLAZA 5.0)
Identifier: 15.5.1
Parent bin: RNA biosynthesis > transcriptional regulation
Child terms with annotated genes: RNA biosynthesis > transcriptional regulation > C2C2 transcription factor superfamily > transcription factor (BBX-DBB) (13); RNA biosynthesis > transcriptional regulation > C2C2 transcription factor superfamily > transcription factor (BBX-CO) (24); RNA biosynthesis > transcriptional regulation > C2C2 transcription factor superfamily > GATA trancription factor families (43); RNA biosynthesis > transcriptional regulation > C2C2 transcription factor superfamily > transcription factor (YABBY) (10); RNA biosynthesis > transcriptional regulation > C2C2 transcription factor superfamily > transcription factor (DOF) (55)

RNA biosynthesis > transcriptional regulation > C2C2 transcription factor superfamily > transcription factor (BBX-DBB) (13):
TWI75G1897, TWI73G0396, TWI09G0396, TWI79G1489, TWI31G0405, TWI15G0493, TWI38G0039, TWI53G2007, TWI38G0071, TWI63G1709, TWI12G0221, TWI36G0362, TWI39G0909

RNA biosynthesis > transcriptional regulation > C2C2 transcription factor superfamily > transcription factor (BBX-CO) (24):
- TWI60G1239
- TWI31G0677
- TWI34G1589
- TWI14G0931
- TWI36G1693
- TWI18G0203
- TWI63G0214
- TWI79G1170
- TWI75G0886
- TWI63G0975
- TWI34G0834
- TWI36G1265
- TWI23G0773
- TWI18G0317
- TWI59G0050
- TWI79G1152
- TWI75G0998
- TWI32G1078
- TWI12G0090
- TWI31G0568
- TWI60G0462
- TWI56G1198
- TWI34G1496
- TWI32G0160

RNA biosynthesis > transcriptional regulation > C2C2 transcription factor superfamily > GATA trancription factor families (43):
- TWI60G0483
- TWI63G1310
- TWI31G0394
- TWI73G0918
- TWI60G0740
- TWI34G0236
- TWI12G0077
- TWI09G1027
- TWI73G0953
- TWI34G0815
- TWI59G0482
- TWI63G0009
- TWI32G0147
- TWI53G1656
- TWI53G1518
- TWI31G0234
- TWI36G0049
- TWI53G1841
- TWI63G0044
- TWI56G0092
- TWI18G1413
- TWI79G1738
- TWI12G1239
- TWI15G0585
- TWI60G0261
- TWI63G0165
- TWI79G0969
- TWI56G0928
- TWI14G0185
- TWI81G0758
- TWI75G1702
- TWI34G0309
- TWI75G0780
- TWI31G0074
- TWI73G1295
- TWI79G0799
- TWI39G0131
- TWI09G0287
- TWI12G0164
- TWI36G0181
- TWI15G0045
- TWI14G0510
- TWI38G1294

RNA biosynthesis > transcriptional regulation > C2C2 transcription factor superfamily > transcription factor (YABBY) (10):
- TWI31G0473
- TWI34G2027
- TWI31G1332
- TWI63G1424
- TWI23G1031
- TWI15G0973
- TWI14G0630
- TWI75G1201
- TWI15G0879
- TWI60G0858

RNA biosynthesis > transcriptional regulation > C2C2 transcription factor superfamily > transcription factor (DOF) (55):
TWI09G0097, TWI09G0641, TWI14G0677, TWI14G0885, TWI14G0951, TWI15G0043, TWI15G0482, TWI15G0947, TWI15G1085, TWI15G1180, TWI23G1091, TWI31G0878, TWI31G0952, TWI31G1281, TWI32G0507, TWI32G1318, TWI34G0286, TWI34G0912, TWI34G1213, TWI36G1527, TWI38G0292, TWI38G0924, TWI38G1069, TWI38G1313, TWI38G1316,
TWI38G1367, TWI38G1689, TWI38G1932, TWI39G0123, TWI39G1187, TWI53G0184, TWI53G0890, TWI53G1017, TWI53G1823, TWI53G1998, TWI56G0042, TWI60G0784, TWI60G1310, TWI60G1576, TWI60G1582, TWI63G1026, TWI63G1315, TWI63G1339, TWI63G1546, TWI73G0587, TWI74G0438, TWI74G0764, TWI75G1509, TWI75G1872, TWI77G0751,
TWI77G0868, TWI79G1097, TWI79G1620, TWI81G0986, TWI81G0991
